L-valine biosynthesis in Siphonobacter aquaeclarae

Class: Amino-acid biosynthesis. Proteins placed by automatic annotation (unreviewed entries).

Sub-pathway: L-valine from pyruvate
Step 1 of 4: acetolactate synthase (EC 2.2.1.6). Genes: SAMN04488090_4093 (A0A1G9VFP4), SAMN04488090_4094 (A0A1G9VFS1)
  2 pyruvate + H(+) = (2S)-2-acetolactate + CO2 [RHEA:25249]
Step 3 of 4: dihydroxy-acid dehydratase (EC 4.2.1.9). Genes: ilvD (SAMN04488090_4092, A0A1G9VFL6)
  (2R)-2,3-dihydroxy-3-methylbutanoate = 3-methyl-2-oxobutanoate + H2O [RHEA:24809]
  (2R,3R)-2,3-dihydroxy-3-methylpentanoate = (S)-3-methyl-2-oxopentanoate + H2O [RHEA:27694]
Step 4 of 4: branched-chain-amino-acid transaminase (EC 2.6.1.42). Genes: SAMN04488090_4598 (A0A1G9XFU4)
  L-leucine + 2-oxoglutarate = 4-methyl-2-oxopentanoate + L-glutamate [RHEA:18321]
  L-valine + 2-oxoglutarate = 3-methyl-2-oxobutanoate + L-glutamate [RHEA:24813]
  L-isoleucine + 2-oxoglutarate = (S)-3-methyl-2-oxopentanoate + L-glutamate [RHEA:24801]

Not placed at a step:
Other members. Genes: SAMN04488090_4095 (A0A1G9VG33)
